MapMan bin: Photosynthesis > photophosphorylation > photosystem I > LHC-I complex
Species: Cenchrus purpureus
Database: MapMan bin assignment (PLAZA 5.0)
Identifier: 1.1.4.1
Parent bin: Photosynthesis > photophosphorylation > photosystem I
Child terms with annotated genes: Photosynthesis > photophosphorylation > photosystem I > LHC-I complex > component LHCa1 (1); Photosynthesis > photophosphorylation > photosystem I > LHC-I complex > component LHCa2 (3); Photosynthesis > photophosphorylation > photosystem I > LHC-I complex > component LHCa3 (2); Photosynthesis > photophosphorylation > photosystem I > LHC-I complex > component LHCa4 (2); Photosynthesis > photophosphorylation > photosystem I > LHC-I complex > component LHCa5 (4); Photosynthesis > photophosphorylation > photosystem I > LHC-I complex > component LHCa6 (2)

Photosynthesis > photophosphorylation > photosystem I > LHC-I complex > component LHCa1 (1):
GWHGAORA016408

Photosynthesis > photophosphorylation > photosystem I > LHC-I complex > component LHCa2 (3):
GWHGAORA049306, GWHGAORA006496, GWHGAORA049323

Photosynthesis > photophosphorylation > photosystem I > LHC-I complex > component LHCa3 (2):
GWHGAORA029534 GWHGAORA056968

Photosynthesis > photophosphorylation > photosystem I > LHC-I complex > component LHCa4 (2):
GWHGAORA002104, GWHGAORA036456

Photosynthesis > photophosphorylation > photosystem I > LHC-I complex > component LHCa5 (4):
GWHGAORA025348, GWHGAORA025389, GWHGAORA060844, GWHGAORA060912

Photosynthesis > photophosphorylation > photosystem I > LHC-I complex > component LHCa6 (2):
- GWHGAORA008018
- GWHGAORA047734
